Methane metabolism - Streptomyces harbinensis
KEGG pathway shar00680
Organism: Streptomyces harbinensis (Prokaryotes > Bacteria > Actinomycetota > Streptomyces)
Genes are placed on KEGG's reference pathway by orthology. The organism may not use every step.
Only part of this genome's gene assignments is listed here.
Class: Metabolism > Energy metabolism

Serine biosynthesis, glycerate-3P => serine (module M00020, complete in this genome):
1. 3-Phospho-D-glycerate => 3-Phosphonooxypyruvate. 3-Phospho-D-glycerate + NAD+ <=> 3-Phosphonooxypyruvate + NADH + H+ (R01513, EC 1.1.1.95). Catalysed by D-3-phosphoglycerate dehydrogenase / 2-oxoglutarate reductase: HUT13_01195, HUT13_21590, HUT13_24760.
2. 3-Phosphonooxypyruvate => O-Phospho-L-serine. O-Phospho-L-serine + 2-Oxoglutarate <=> 3-Phosphonooxypyruvate + L-Glutamate (R04173, EC 2.6.1.52). Catalysed by phosphoserine aminotransferase: HUT13_16695.
3. O-Phospho-L-serine => L-Serine. O-Phospho-L-serine + H2O <=> L-Serine + Orthophosphate (R00582, EC 3.1.3.3). Catalysed by phosphoserine phosphatase: serB (HUT13_04560).

F420 biosynthesis, archaea (module M00378, partly present):
1. 5-Amino-6-(1-D-ribitylamino)uracil => 5-Amino-5-(4-hydroxybenzyl)-6-(D-ribitylimino)-5,6-dihydrouracil. 5-Amino-6-(1-D-ribitylamino)uracil + L-Tyrosine + S-Adenosyl-L-methionine <=> 5-Amino-5-(4-hydroxybenzyl)-6-(D-ribitylimino)-5,6-dihydrouracil + Iminoglycine + L-Methionine + 5'-Deoxyadenosine (R12161, EC 2.5.1.147). Catalysed by FO synthase: HUT13_16975.
2. 5-Amino-5-(4-hydroxybenzyl)-6-(D-ribitylimino)-5,6-dihydrouracil => 7,8-Didemethyl-8-hydroxy-5-deazariboflavin. 5-Amino-5-(4-hydroxybenzyl)-6-(D-ribitylimino)-5,6-dihydrouracil + S-Adenosyl-L-methionine <=> 7,8-Didemethyl-8-hydroxy-5-deazariboflavin + Ammonia + L-Methionine + 5'-Deoxyadenosine (R12162, EC 4.3.1.32). Catalysed by FO synthase: HUT13_16975.
3. New starting compound: (2S)-2-Phospholactate => (2S)-Lactyl-2-diphospho-5'-guanosine. (2S)-2-Phospholactate + GTP <=> (2S)-Lactyl-2-diphospho-5'-guanosine + Diphosphate (R09397, EC 2.7.7.68). Catalysed by 2-phospho-L-lactate/phosphoenolpyruvate guanylyltransferase: cofC (HUT13_21790).
4. (2S)-Lactyl-2-diphospho-5'-guanosine + 7,8-Didemethyl-8-hydroxy-5-deazariboflavin => Coenzyme F420-0. 7,8-Didemethyl-8-hydroxy-5-deazariboflavin + (2S)-Lactyl-2-diphospho-5'-guanosine <=> Coenzyme F420-0 + GMP (R09398, EC 2.7.8.28). Catalysed by LPPG:FO 2-phospho-L-lactate transferase: HUT13_11495.
5. Coenzyme F420-0 => Coenzyme F420-1. Coenzyme F420-0 + GTP + L-Glutamate <=> Coenzyme F420-1 + GDP + Orthophosphate (R09399, EC 6.3.2.31). Catalysed by dehydro coenzyme F420 reductase / coenzyme F420-0:L-glutamate ligase / coenzyme F420-1:gamma-L-glutamate ligase: HUT13_11500.
6. Coenzyme F420-1 => Coenzyme F420. Coenzyme F420-1 + GTP + L-Glutamate <=> Coenzyme F420 + GDP + Orthophosphate (R09400, EC 6.3.2.34). Catalysed by dehydro coenzyme F420 reductase / coenzyme F420-0:L-glutamate ligase / coenzyme F420-1:gamma-L-glutamate ligase: HUT13_11500.

Formaldehyde assimilation, ribulose monophosphate pathway (module M00345, partly present):
1. D-Ribulose 5-phosphate + Formaldehyde => D-arabino-Hex-3-ulose 6-phosphate. Reaction R05338.
2. D-arabino-Hex-3-ulose 6-phosphate => D-Fructose 6-phosphate. Reaction R05339.
3. D-Fructose 6-phosphate => D-Fructose 1,6-bisphosphate. ATP + D-Fructose 6-phosphate <=> ADP + D-Fructose 1,6-bisphosphate (R00756, EC 2.7.1.11). Catalysed by ATP-dependent phosphofructokinase / diphosphate-dependent phosphofructokinase: HUT13_20990.
4. D-Fructose 1,6-bisphosphate <=> D-Glyceraldehyde 3-phosphate. D-Fructose 1,6-bisphosphate <=> Glycerone phosphate + D-Glyceraldehyde 3-phosphate (R01068, EC 4.1.2.13). Catalysed by fructose-bisphosphate aldolase, class II: fbaA (HUT13_15005).

Further reactions:
Glycine => L-Serine. 5,10-Methylenetetrahydrofolate + Glycine + H2O <=> Tetrahydrofolate + L-Serine (R00945, EC 2.1.2.1). Catalysed by glycine hydroxymethyltransferase: HUT13_21415, HUT13_25365.
2-Phospho-D-glycerate <=> Phosphoenolpyruvate. 2-Phospho-D-glycerate <=> Phosphoenolpyruvate + H2O (R00658, EC 4.2.1.11). Catalysed by enolase 1/2/3: eno (HUT13_11850), eno (HUT13_26165).
Phosphoenolpyruvate => Oxaloacetate. Orthophosphate + Oxaloacetate <=> H2O + Phosphoenolpyruvate + CO2 (R00345, EC 4.1.1.31). Catalysed by phosphoenolpyruvate carboxylase: ppc (HUT13_08420).
Oxaloacetate => (S)-Malate. (S)-Malate + NAD+ <=> Oxaloacetate + NADH + H+ (R00342, EC 1.1.1.37). Catalysed by malate dehydrogenase: HUT13_17315.
5,10-Methylenetetrahydromethanopterin => 5-Methyl-5,6,7,8-tetrahydromethanopterin. 5,10-Methylenetetrahydromethanopterin + Reduced coenzyme F420 <=> 5-Methyl-5,6,7,8-tetrahydromethanopterin + Coenzyme F420 (R04464, EC 1.5.98.2). Catalysed by 5,10-methylenetetrahydromethanopterin reductase: HUT13_11085.
Acetate <=> Acetyl phosphate. ATP + Acetate <=> ADP + Acetyl phosphate (R00315, EC 2.7.2.1). Catalysed by acetate kinase: HUT13_20980.
Acetyl phosphate <=> Acetyl-CoA. Acetyl-CoA + Orthophosphate <=> CoA + Acetyl phosphate (R00230, EC 2.3.1.8). Catalysed by phosphate acetyltransferase: pta (HUT13_20985).
Acetate <=> Acetyl-CoA. ATP + Acetate + CoA <=> AMP + Diphosphate + Acetyl-CoA (R00235, EC 6.2.1.1). Catalysed by acetyl-CoA synthetase: acs (HUT13_12760).
D-Glyceraldehyde 3-phosphate => (5-Formylfuran-3-yl)methyl phosphate. (5-Formylfuran-3-yl)methyl phosphate + Orthophosphate + 2 H2O <=> 2 D-Glyceraldehyde 3-phosphate (R10935, EC 4.2.3.153). Catalysed by (5-formylfuran-3-yl)methyl phosphate synthase: HUT13_17420.
(2R)-3-Sulfolactate => 3-Sulfopyruvate. (2R)-3-Sulfolactate + NAD+ <=> 3-Sulfopyruvate + NADH + H+ (R07136, EC 1.1.1.37). Catalysed by malate dehydrogenase: HUT13_17315.
D-Fructose 1,6-bisphosphate => D-Fructose 6-phosphate. D-Fructose 1,6-bisphosphate + H2O <=> D-Fructose 6-phosphate + Orthophosphate (R00762, EC 3.1.3.11). Catalysed by fructose-1,6-bisphosphatase II: glpX (HUT13_18160).
L-Serine => 5,10-Methylenetetrahydromethanopterin. L-Serine + 5,6,7,8-Tetrahydromethanopterin <=> 5,10-Methylenetetrahydromethanopterin + Glycine + H2O (R09099, EC 2.1.2.1). Catalysed by glycine hydroxymethyltransferase: HUT13_21415, HUT13_25365.
2-Phospho-D-glycerate <=> 3-Phospho-D-glycerate (R01518, EC 5.4.2.11). Catalysed by 2,3-bisphosphoglycerate-dependent phosphoglycerate mutase: HUT13_16125.
Phosphoenolpyruvate => Enolpyruvoyl-2-diphospho-5'-guanosine. Phosphoenolpyruvate + GTP <=> Enolpyruvoyl-2-diphospho-5'-guanosine + Diphosphate (R12646, EC 2.7.7.105). Catalysed by 2-phospho-L-lactate/phosphoenolpyruvate guanylyltransferase: cofC.
Enolpyruvoyl-2-diphospho-5'-guanosine + 7,8-Didemethyl-8-hydroxy-5-deazariboflavin => Dehydro coenzyme F420-0. Enolpyruvoyl-2-diphospho-5'-guanosine + 7,8-Didemethyl-8-hydroxy-5-deazariboflavin <=> GMP + Dehydro coenzyme F420-0 (R12648, EC 2.7.8.28). Catalysed by LPPG:FO 2-phospho-L-lactate transferase: HUT13_11495.
Dehydro coenzyme F420-0 => Coenzyme F420-0. Coenzyme F420-0 + FMN <=> Dehydro coenzyme F420-0 + Reduced FMN (R12720, EC 1.3.8.17). Catalysed by dehydro coenzyme F420 reductase / coenzyme F420-0:L-glutamate ligase / coenzyme F420-1:gamma-L-glutamate ligase: HUT13_11500.
Formaldehyde => Formate. Formaldehyde + NAD+ + H2O <=> Formate + NADH + H+ (R00604, EC 1.2.1.46). Catalysed by glutathione-independent formaldehyde dehydrogenase: HUT13_05225.

Modules complete in this genome:
Serine biosynthesis, glycerate-3P => serine (M00020)
